# Protein biosynthesis > ribosome biogenesis > rRNA biosynthesis > RNA helicase (ROK1)

Organism: Lactuca sativa
Source: MapMan bin assignment (PLAZA 5.0)

Genes assigned to this bin (1):
- Lsat_1_v5_gn_1_54021

Identifier: 17.1.1.6
Parent bin: Protein biosynthesis > ribosome biogenesis > rRNA biosynthesis
